Catabolism of benzyl esters into benzoates (areCBA operon) (SMP0535325)

Organism: Parabacteroides goldsteinii dnLKV18
Category: Metabolite Pathway / Metabolic
Propagated by homology from SMP0290485

Proteins:
DNA-directed RNA polymerase subunit alpha; Uncharacterized protein; Membrane protein; RpoA

Genes in the diagram:
C803_05519, rpoA, C803_02314, C803_00401, C803_04779, C803_01472, C803_04764, C803_03414

Compounds and other labels in the diagram:
Acetic acid; Benzaldehyde; Benzyl acetate; Benzyl alcohol; Hydrogen Ion; Lactaldehyde; NAD; NADH; Promoter; Protein; Water; Zinc (II) ion

Summary:
The areCBA operon in Acinetobacter sp. strain ADP1 is activated in response to the presence of aromatic compounds, particularly benzyl acetate, which diffuses into the bacterial cell when its extracellular concentration reaches a threshold level. Upon entry into the cell, benzyl acetate serves as an inducer that triggers the transcriptional activation of the operon through the action of the regulatory protein AreR. AreR, a member of the NtrC/XylR family, binds to specific regulatory sequences located upstream of the promoter region of the areCBA operon, enhancing the RNA polymerase recruitment and initiation of transcription. The operon comprises three genes: areA, areB, and areC. The AreA protein, an esterase, catalyzes the hydrolysis of benzyl acetate, converting it into benzyl alcohol and acetic acid, thereby initiating the degradation process. Subsequently, the alcohol is converted into benzaldehyde by the action of AreB, an alcohol dehydrogenase, which facilitates the oxidation of benzyl alcohol to its corresponding aldehyde. Finally, AreC, a dehydrogenase, further processes benzaldehyde into salicylate, which integrates into the β-ketoadipate pathway for subsequent degradation, allowing the bacteria to utilize these aromatic compounds as carbon sources. This structured sequence of reactions, coupled with AreR's regulatory function, ensures efficient catabolism of benzyl alkanoates, allowing Acinetobacter sp. strain ADP1 to thrive in environments rich in these compounds. The coordinate induction of the areCBA operon through AreR exemplifies a finely tuned mechanism that responds dynamically to environmental cues, ultimately facilitating the bacterium's adaptability and metabolic versatility.